Malonyl-CoA biosynthesis in Eimeria tenella

Class: Lipid metabolism. Proteins placed by automatic annotation (unreviewed entries).

Sub-pathway: malonyl-CoA from acetyl-CoA
Step 1 of 1: biotin carboxylase (EC 6.3.4.14); acetyl-CoA carboxylase (EC 6.4.1.2). Genes: ETH_00009260 (U6L2T2)
  N(6)-biotinyl-L-lysyl-[protein] + hydrogencarbonate + ATP = N(6)-carboxybiotinyl-L-lysyl-[protein] + ADP + phosphate + H(+) [RHEA:13501]
  hydrogencarbonate + acetyl-CoA + ATP = malonyl-CoA + ADP + phosphate + H(+) [RHEA:11308]
